Pathway: D-Amino acid metabolism - Zonotrichia leucophrys gambelii (white-crowned sparrow)
KEGG pathway zle00470
Organism: Zonotrichia leucophrys gambelii (white-crowned sparrow) (Eukaryotes > Animals > Birds > Passeriformes)
Genes are placed on KEGG's reference pathway by orthology. The organism may not use every step.
Only part of this genome's gene assignments is listed here.
Class: Metabolism > Metabolism of other amino acids

## Reactions
* cis-4-Hydroxy-D-proline => 1-Pyrroline-4-hydroxy-2-carboxylate. cis-4-Hydroxy-D-proline + Oxygen <=> 1-Pyrroline-4-hydroxy-2-carboxylate + Hydrogen peroxide (R04221, EC 1.4.3.3). Catalysed by D-amino-acid oxidase: DAO (135454407).
* D-Ornithine => 5-Amino-2-oxopentanoic acid. D-Ornithine + H2O + Oxygen <=> 5-Amino-2-oxopentanoic acid + Ammonia + Hydrogen peroxide (R02457, EC 1.4.3.3). Catalysed by D-amino-acid oxidase: DAO.
* D-Arginine => 5-Guanidino-2-oxopentanoate. D-Arginine + H2O + Oxygen <=> 5-Guanidino-2-oxopentanoate + Ammonia + Hydrogen peroxide (R02923, EC 1.4.3.3). Catalysed by D-amino-acid oxidase: DAO.
* D-Aspartate => Oxaloacetate. D-Aspartate + H2O + Oxygen <=> Oxaloacetate + Ammonia + Hydrogen peroxide (R00359, EC 1.4.3.1). Catalysed by D-aspartate oxidase: DDO (135445439).
* D-Glutamine => D-Glutamate. D-Glutamine + H2O <=> D-Glutamate + Ammonia (R01579, EC 3.5.1.2). Catalysed by glutaminase: GLS (135450594).
* D-Glutamate => 5-Oxo-D-proline. D-Glutamate <=> 5-Oxo-D-proline + H2O (R01583, EC 4.2.1.48). Catalysed by D-glutamate cyclase: DGLUCY (135448097).
* L-Serine <=> D-Serine (R00589, EC 5.1.1.18). Catalysed by serine racemase: SRR (135455876).
* D-Serine <=> Pyruvate. D-Serine <=> Pyruvate + Ammonia (R00221, EC 4.3.1.18). Catalysed by D-serine ammonia-lyase: 135442990.
* D-Proline => 1-Pyrroline-2-carboxylate. D-Proline + Oxygen <=> 1-Pyrroline-2-carboxylate + Hydrogen peroxide (R02894, EC 1.4.3.3). Catalysed by D-amino-acid oxidase: DAO.
